Citric Acid Cycle in Haloactinobacterium album DSM 21368
Subsystem of EMBL GEMs Haloactinobacterium album DSM 21368, a genome-scale metabolic model of Haloactinobacterium album DSM 21368. It holds 9 reactions and 15 genes.
The model file names no subsystems; reactions are grouped by the subsystem or pathway that their identifiers have in BiGG, VMH, KEGG or MetaCyc, so a group may be only a fragment of its pathway.

1. Oxoglutarate dehydrogenase (dihydrolipoamide S-succinyltransferase) (AKGDb), EC 2.3.1.61
   CoA + S Succinyldihydrolipoamide → Succinyl-CoA + Dihydrolipoamide  (cytosol)
   Genes: WP_089772200.1 or WP_089773444.1

2. Succinyl-CoA synthetase (ADP-forming) (SUCOAS), EC 6.2.1.5
   ATP + CoA + Succinate ⇌ ADP + Phosphate + Succinyl-CoA  (cytosol)
   Genes: WP_089771435.1 and WP_089771436.1

3. Fumarase (FUM), EC 4.2.1.2
   Fumarate + H2O ⇌ L-Malate  (cytosol)
   Genes: WP_089771411.1

4. Malate dehydrogenase (MDH), EC 1.1.1.37
   L-Malate + NAD+ ⇌ H+ + NADH + Oxaloacetate  (cytosol)
   Genes: WP_089771454.1

5. Citrate synthase (CS), EC 2.3.3.3
   Acetyl-CoA + H2O + Oxaloacetate → Citrate + CoA + H+  (cytosol)
   Genes: WP_089774225.1 or WP_089774288.1 or WP_089774547.1 or WP_089775019.1 or WP_089775960.1

6. Aconitase (ACONT), EC 4.2.1.3
   Citrate ⇌ Isocitrate  (cytosol)
   Genes: WP_089772249.1

7. Isocitrate dehydrogenase (NADP) (ICDHyr), EC 1.1.1.42
   Isocitrate + NADP+ ⇌ 2-Oxoglutarate + CO2 + NADPH  (cytosol)
   Genes: WP_089774999.1

8. Citrate lyase (CITL), EC 4.1.3.6
   Citrate → Acetate + Oxaloacetate  (cytosol)
   Genes: WP_089771784.1

9. Succinate dehydrogenase (SUCD1), EC 1.3.5.1
   FADH2 + Fumarate → FAD + Succinate  (cytosol)
   Genes: WP_089771224.1